Solute transport > carrier-mediated transport > VIT family > metal cation transporter (MEB)
Tripterygium wilfordii, MapMan bin assignment (PLAZA 5.0)

Identifier: 24.2.12.2
Parent bin: Solute transport > carrier-mediated transport > VIT family

Genes assigned to this bin (1):
- TWI63G0487
